Phospholipid biosynthesis in Koleobacter methoxysyntrophicus NRmbB1

Genome GCF_017301615.1 (Clostridia); 4 of 8 orthologous groups present.

- PlsC, 1-acyl-sn-glycerol-3-phosphate acyltransferase (COG0204; EC 2.3.1.51): H0A61_RS02600 (WP_206708430.1, 187 aa), H0A61_RS12565 (WP_206707441.1, 192 aa)
- CdsA, CDP-diglyceride synthetase (COG0575; EC 2.7.7.41): H0A61_RS11515 (WP_206707255.1, 267 aa)
- Psd, Phosphatidylserine decarboxylase (COG0688; EC 4.1.1.65): H0A61_RS00630 (WP_206708059.1, 215 aa)
- PgsA, Phosphatidylglycerophosphate synthase (COG0558; EC 2.7.8.5): H0A61_RS00800 (WP_206708092.1, 456 aa), H0A61_RS07355 (WP_206709296.1, 204 aa), H0A61_RS12895 (WP_206707495.1, 183 aa)
Not found in this genome: PlsB (COG2937), Cls (COG1502), PgpA (COG1267), PgpB (COG0671)
